Carbon fixation pathways in prokaryotes - Pseudomonas asiatica
KEGG pathway pasi00720
Organism: Pseudomonas asiatica (Prokaryotes > Bacteria > other Gammaproteobacteria > Pseudomonas)
Genes are placed on KEGG's reference pathway by orthology. The organism may not use every step.
Only part of this genome's gene assignments is listed here.
Class: Metabolism > Energy metabolism

Reductive citrate cycle (Arnon-Buchanan cycle) (module M00173, partly present)
(1) Acetyl-CoA => Pyruvate. Reaction R01196 or R10866.
(2) Pyruvate => Phosphoenolpyruvate. ATP + Pyruvate + H2O <=> AMP + Phosphoenolpyruvate + Orthophosphate (R00199, EC 2.7.9.2). Catalysed by pyruvate, water dikinase: ppsA (LG197_13245).
(3) Phosphoenolpyruvate => Oxaloacetate. Orthophosphate + Oxaloacetate <=> H2O + Phosphoenolpyruvate + CO2 (R00345, EC 4.1.1.31). Catalysed by phosphoenolpyruvate carboxylase: ppc (LG197_10915).
- Alternative to steps 2-3: Pyruvate => Oxaloacetate. ATP + Pyruvate + HCO3- <=> ADP + Orthophosphate + Oxaloacetate (R00344, EC 6.4.1.1). Catalysed by pyruvate carboxylase subunit A: LG197_04585; pyruvate carboxylase subunit B: oadA (LG197_04580).
(4) Oxaloacetate => (S)-Malate. (S)-Malate + NAD+ <=> Oxaloacetate + NADH + H+ (R00342, EC 1.1.1.37). Catalysed by malate dehydrogenase: LG197_08485.
(5) (S)-Malate <=> Fumarate. (S)-Malate <=> Fumarate + H2O (R01082, EC 4.2.1.2). Catalysed by fumarate hydratase, class I: LG197_28480; fumarate hydratase, class II: LG197_10065, LG197_11880.
(6) Fumarate <=> Succinate. Quinone + Succinate <=> Hydroquinone + Fumarate (R02164, EC 1.3.5.1). Catalysed by succinate dehydrogenase flavoprotein subunit: sdhA (LG197_24645); succinate dehydrogenase iron-sulfur subunit: LG197_24640; succinate dehydrogenase cytochrome b subunit: sdhC (LG197_24655); succinate dehydrogenase membrane anchor subunit: sdhD (LG197_24650).
(7) Succinate => Succinyl-CoA. ATP + Succinate + CoA <=> ADP + Orthophosphate + Succinyl-CoA (R00405, EC 6.2.1.5). Catalysed by succinyl-CoA synthetase alpha subunit: sucD (LG197_24615); succinyl-CoA synthetase beta subunit: sucC (LG197_24620).
(8) Succinyl-CoA => 2-Oxoglutarate. Reaction R01197.
(9) 2-Oxoglutarate => Isocitrate. Isocitrate + NADP+ <=> 2-Oxoglutarate + CO2 + NADPH + H+ (R00267, EC 1.1.1.42). Catalysed by isocitrate dehydrogenase: icd (LG197_23775), LG197_23780.
(10) Isocitrate => cis-Aconitate. Isocitrate <=> cis-Aconitate + H2O (R01900, EC 4.2.1.3). Catalysed by aconitate hydratase 2 / 2-methylisocitrate dehydratase: acnB (LG197_14465); aconitate hydratase A / 2-methylisocitrate dehydratase: acnA (LG197_13445).
(11) cis-Aconitate => Citrate. Citrate <=> cis-Aconitate + H2O (R01325, EC 4.2.1.3). Catalysed by aconitate hydratase 2 / 2-methylisocitrate dehydratase: acnB; aconitate hydratase A / 2-methylisocitrate dehydratase: acnA.
(12) Citrate => (3S)-Citryl-CoA. Reaction R01322.
(13) (3S)-Citryl-CoA => Oxaloacetate + Acetyl-CoA. Reaction R00354.

Further reactions
- Acetyl-CoA => Malonyl-CoA. ATP + Acetyl-CoA + HCO3- <=> ADP + Orthophosphate + Malonyl-CoA (R00742, EC 6.4.1.2). Catalysed by acetyl-CoA carboxylase, biotin carboxylase subunit: accC (LG197_07980); acetyl-CoA carboxylase carboxyl transferase subunit alpha: accA (LG197_11150); acetyl-CoA carboxylase carboxyl transferase subunit beta: accD (LG197_12895); acetyl-CoA carboxylase biotin carboxyl carrier protein: accB (LG197_07985).
- Acetoacetyl-CoA => Acetyl-CoA. 2 Acetyl-CoA <=> CoA + Acetoacetyl-CoA (R00238, EC 2.3.1.9). Catalysed by acetyl-CoA C-acetyltransferase: LG197_00625, LG197_08100, LG197_13970, LG197_21695.
- 10-Formyltetrahydrofolate => 5,10-Methenyltetrahydrofolate. 5,10-Methenyltetrahydrofolate + H2O <=> 10-Formyltetrahydrofolate + H+ (R01655, EC 3.5.4.9). Catalysed by methylenetetrahydrofolate dehydrogenase (NADP+) / methenyltetrahydrofolate cyclohydrolase: folD (LG197_14240), folD (LG197_21895).
- 5,10-Methenyltetrahydrofolate => 5,10-Methylenetetrahydrofolate. 5,10-Methylenetetrahydrofolate + NADP+ <=> 5,10-Methenyltetrahydrofolate + NADPH (R01220, EC 1.5.1.5). Catalysed by methylenetetrahydrofolate dehydrogenase (NADP+) / methenyltetrahydrofolate cyclohydrolase: folD.
- 5,10-Methylenetetrahydrofolate => 5-Methyltetrahydrofolate. 5-Methyltetrahydrofolate + NAD+ <=> 5,10-Methylenetetrahydrofolate + NADH + H+ (R07168, EC 1.5.1.54). Catalysed by methylenetetrahydrofolate reductase (NADH): LG197_00640, metF (LG197_02575).
- Acetyl-CoA <=> Acetyl phosphate. Acetyl-CoA + Orthophosphate <=> CoA + Acetyl phosphate (R00230, EC 2.3.1.8). Catalysed by phosphate acetyltransferase: pta (LG197_09300).
- Acetate => Acetyl-CoA. ATP + Acetate + CoA <=> AMP + Diphosphate + Acetyl-CoA (R00235, EC 6.2.1.1). Catalysed by acetyl-CoA synthetase: acs (LG197_01035), LG197_13960, acs (LG197_25930).
